# Protein homeostasis > ubiquitin-proteasome system > ubiquitin-fold protein conjugation > ubiquitin conjugation (ubiquitylation) > ubiquitin-ligase E3 activities > RBR-type E3 ligase activities > E3 ubiquitin ligase (ARA54)

Organism: Allium sativum
Source: MapMan bin assignment (PLAZA 5.0)

Genes assigned to this bin (1):
- Asa1G03301

Identifier: 19.2.2.1.4.4.2
Parent bin: Protein homeostasis > ubiquitin-proteasome system > ubiquitin-fold protein conjugation > ubiquitin conjugation (ubiquitylation) > ubiquitin-ligase E3 activities > RBR-type E3 ligase activities
